Organism: Desulfoglaeba alkanexedens ALDC. Proteins placed by automatic annotation (unreviewed entries).

Sub-pathway: 2-hydroxy-3-oxobutyl phosphate from D-ribulose 5-phosphate
Step 1 of 1: 3,4-dihydroxy-2-butanone-4-phosphate synthase (EC 4.1.99.12); GTP cyclohydrolase II (EC 3.5.4.25). Genes: ribBA (FDQ92_10830, A0A4P8L3S9)
  D-ribulose 5-phosphate = (2S)-2-hydroxy-3-oxobutyl phosphate + formate + H(+) [RHEA:18457]
  GTP + 4 H2O = 2,5-diamino-6-hydroxy-4-(5-phosphoribosylamino)-pyrimidine + formate + 2 phosphate + 3 H(+) [RHEA:23704]

Sub-pathway: 5-amino-6-(D-ribitylamino)uracil from GTP
Step 2 of 4: diaminohydroxyphosphoribosylaminopyrimidine deaminase (EC 3.5.4.26); 5-amino-6-(5-phosphoribosylamino)uracil reductase (EC 1.1.1.193). Genes: ribD (FDQ92_10840, A0A4P8L6H6)
  2,5-diamino-6-hydroxy-4-(5-phosphoribosylamino)-pyrimidine + H2O + H(+) = 5-amino-6-(5-phospho-D-ribosylamino)uracil + NH4(+) [RHEA:21868]
  5-amino-6-(5-phospho-D-ribitylamino)uracil + NADP(+) = 5-amino-6-(5-phospho-D-ribosylamino)uracil + NADPH + H(+) [RHEA:17845]

Sub-pathway: riboflavin from 2-hydroxy-3-oxobutyl phosphate and 5-amino-6-(D-ribitylamino)uracil
Step 1 of 2: 6,7-dimethyl-8-ribityllumazine synthase (EC 2.5.1.78). Genes: ribH (FDQ92_10825, A0A4P8L3S7)
  (2S)-2-hydroxy-3-oxobutyl phosphate + 5-amino-6-(D-ribitylamino)uracil = 6,7-dimethyl-8-(1-D-ribityl)lumazine + phosphate + 2 H2O + H(+) [RHEA:26152]

Pathway: riboflavin biosynthesis (cofactor biosynthesis) in Desulfoglaeba alkanexedens ALDC.
